A KEGG organism pathway
Organism: Streptomyces explomaris (Prokaryotes > Bacteria > Actinomycetota > Streptomyces)
Projected from a reference pathway through KEGG orthologs, so not all of it need apply to this organism.
Only part of this genome's gene assignments is listed here.

[Reactions]
- Phosphatidylcholine => Choline phosphate + 1,2-Diacyl-sn-glycerol. Phosphatidylcholine + H2O <=> 1,2-Diacyl-sn-glycerol + Choline phosphate (R01312, EC 3.1.4.3). Catalysed by phospholipase C: SLV14_002334.
- sn-Glycero-3-phosphocholine => sn-Glycerol 3-phosphate + Choline. sn-Glycero-3-phosphocholine + H2O <=> Choline + sn-Glycerol 3-phosphate (R01030, EC 3.1.4.46). Catalysed by glycerophosphoryl diester phosphodiesterase: SLV14_000834, SLV14_006636.
- Phosphatidylethanolamine => Ethanolamine phosphate + 1,2-Diacyl-sn-glycerol. Phosphatidylethanolamine + H2O <=> 1,2-Diacyl-sn-glycerol + Ethanolamine phosphate (R02052, EC 3.1.4.3). Catalysed by phospholipase C: SLV14_002334.
- sn-Glycero-3-phosphoethanolamine => Ethanolamine + sn-Glycerol 3-phosphate. sn-Glycero-3-phosphoethanolamine + H2O <=> Ethanolamine + sn-Glycerol 3-phosphate (R01470, EC 3.1.4.46). Catalysed by glycerophosphoryl diester phosphodiesterase: SLV14_000834, SLV14_006636.
- CDP-diacylglycerol => Phosphatidylglycerophosphate. CDP-diacylglycerol + sn-Glycerol 3-phosphate <=> CMP + Phosphatidylglycerophosphate (R01801, EC 2.7.8.5). Catalysed by CDP-diacylglycerol---glycerol-3-phosphate 3-phosphatidyltransferase: pgsA (SLV14_002119).
- Phosphatidylglycerol => 1,2-Diacyl-sn-glycerol + 1,2-Diacyl-sn-glycerol. Phosphatidylglycerol + H2O <=> 1,2-Diacyl-sn-glycerol + sn-Glycerol 3-phosphate (R02027, EC 3.1.4.3). Catalysed by phospholipase C: SLV14_002334.
- CDP-diacylglycerol + Phosphatidylglycerol => Cardiolipin. Phosphatidylglycerol + CDP-diacylglycerol <=> Cardiolipin + CMP (R02030, EC 2.7.8.41). Catalysed by cardiolipin synthase (CMP-forming): SLV14_006862.

This pathway is Glycerophospholipid metabolism - Streptomyces explomaris.
KEGG pathway sexp00564
Class: Metabolism > Lipid metabolism
